Organism: Cenchrus purpureus
Source: MapMan bin assignment (PLAZA 5.0)

Genes assigned to this bin (2):
- GWHGAORA052823
- GWHGAORA028302

MapMan bin: Chromatin organisation > nucleosome remodeling > SWI/SNF chromatin remodeling complexes > plant-specific components > component G2481-1
Identifier: 12.4.1.3.2
Parent bin: Chromatin organisation > nucleosome remodeling > SWI/SNF chromatin remodeling complexes > plant-specific components
